# Nucleotide excision repair - Babesia bigemina
KEGG pathway bbig03420
Organism: Babesia bigemina (Eukaryotes > Protists > Alveolates > Apicomplexans)
Derived from the reference map by orthology, which does not show that the pathway is active here.
Only part of this genome's gene assignments is listed here.
Class: Genetic Information Processing > Replication and repair

Genes
  BBBOND_0107870: cyclin-dependent kinase-related kinase, putative [K02202; EC 2.7.11.22, 2.7.11.23]
  BBBOND_0312660: DNA polymerase family B, exonuclease domain containing protein, putative [K02324; EC 2.7.7.7]
  BBBOND_0106190: DNA polymerase delta subunit, putative [K02327; EC 2.7.7.7]
  BBBOND_0309940: DNA polymerase alpha subunit B family protein, putative [K02328]
  BBBOND_0207580: DNA-DIRECTED RNA POLYMERASE II LARGEST SUBUNIT protein,putative [K03006; EC 2.7.7.6]
  BBBOND_0202030: DNA-directed RNA polymerase [K03010; EC 2.7.7.6]
  BBBOND_0405130: transcriptional factor 2 subunit, putative [K03142]
  BBBOND_0312730: hypothetical protein, conserved [K03143]
  BBBOND_0105400: hypothetical protein, conserved [K03144]
  BBBOND_0306580: RING FINGER, putative [K03868; EC 2.3.2.32]
  BBBOND_0307330: Cyclin-like superfamily protein, putative [K06634]
  BBBOND_0100790: hypothetical protein, conserved [K10739]
  BBBOND_0405180: DNA ligase I, putative [K10747; EC 6.5.1.1, 6.5.1.6, 6.5.1.7]
  BBBOND_0304960: REPLICATION FACTOR C / DNA POLYMERASE III GAMMA-TAU SUBUNIT, putative [K10755]
  BBBOND_0404600: replication factor C subunit 4, putative [K10755]
  BBBOND_0111100: replication factor C 38 kDa subunit, putative [K10756]
  BBBOND_0104590: hypothetical protein, conserved [K10842]
  BBBOND_0102350: DNA repair helicase rad25 family protein, putative [K10843; EC 5.6.2.4]
  BBBOND_0402850: DNA excision repair helicase, putative [K10844; EC 5.6.2.3]
